L-leucine biosynthesis in Methylocystis bryophila

Class: Amino-acid biosynthesis. Proteins placed by automatic annotation (unreviewed entries).

Sub-pathway: L-leucine from 3-methyl-2-oxobutanoate
Step 1 of 4: 2-isopropylmalate synthase (EC 2.3.3.13). Genes: leuA (B1812_03430, A0A1W6N0H6)
  3-methyl-2-oxobutanoate + acetyl-CoA + H2O = (2S)-2-isopropylmalate + CoA + H(+) [RHEA:21524]
Step 2 of 4: 3-isopropylmalate dehydratase (EC 4.2.1.33). Genes: leuC (B1812_10140, A0A1W6MUT7), leuD (B1812_12695, A0A1W6MW52)
  (2R,3S)-3-isopropylmalate = (2S)-2-isopropylmalate [RHEA:32287]
Step 3 of 4: 3-isopropylmalate dehydrogenase (EC 1.1.1.85). Genes: leuB (B1812_12315, A0A1W6MVV4)
  (2R,3S)-3-isopropylmalate + NAD(+) = 4-methyl-2-oxopentanoate + CO2 + NADH [RHEA:32271]
Step 4 of 4: branched-chain-amino-acid transaminase (EC 2.6.1.42). Genes: ilvE (B1812_19775, A0A1W6MZI6)
  L-isoleucine + 2-oxoglutarate = (S)-3-methyl-2-oxopentanoate + L-glutamate [RHEA:24801]
  L-valine + 2-oxoglutarate = 3-methyl-2-oxobutanoate + L-glutamate [RHEA:24813]
  L-leucine + 2-oxoglutarate = 4-methyl-2-oxopentanoate + L-glutamate [RHEA:18321]
